Lelliottia_amnigena_S30_bc30__testmultiplegenomes_RAST_fbamodel_SEED_model (TheMEMOLab/SalmonMicrobialGenomeAtlas_SMGA): Lysine biosynthesis
Organism: Lelliottia amnigena
12 reactions and 10 genes.
The model file names no subsystems; reactions are grouped by the subsystem or pathway that their identifiers have in BiGG, VMH, KEGG or MetaCyc, so a group may be only a fragment of its pathway.

- L-2-Amino-6-oxopimelate => H2O + H+ + tetrahydrodipicolinate in the cytosol_0. rxn03012 (EC 3.5.99.-), encoded by unknown gene.
- H2O + Succinyl-CoA + tetrahydrodipicolinate => CoA + N-Succinyl-L-2-amino-6-oxopimelate in the cytosol_0. Succinyl CoA 2 3 4 5 tetrahydropyridine 2 6 dicarboxylate N succinyltransferase (EC 2.3.1.117), encoded by Lelliottia_amnigena_S30_bc30__testmultiplegenomes.RAST.CDS.1350.
- 2-Oxoglutarate + N-Succinyl-L-2,6-diaminopimelate <=> L-Glutamate + N-Succinyl-L-2-amino-6-oxopimelate in the cytosol_0. N Succinyl L 2 6 diaminoheptanedioate 2 oxoglutarate amino transferase (EC 2.6.1.17), encoded by Lelliottia_amnigena_S30_bc30__testmultiplegenomes.RAST.CDS.2554 or Lelliottia_amnigena_S30_bc30__testmultiplegenomes.RAST.CDS.2555.
- NADP + tetrahydrodipicolinate <=> NADPH + H+ + Dihydrodipicolinate in the cytosol_0. 2,3,4,5-Tetrahydrodipicolinate:NADP+ oxidoreductase (EC 1.3.1.26), encoded by Lelliottia_amnigena_S30_bc30__testmultiplegenomes.RAST.CDS.1476.
- H2O + NADP + tetrahydrodipicolinate <=> NADPH + H+ + (2S,4S)-4-Hydroxy-2,3,4,5-tetrahydrodipicolinate in the cytosol_0. 2,3,4,5-tetrahydrodipicolinate:NADP+ 4-oxidoreductase, encoded by Lelliottia_amnigena_S30_bc30__testmultiplegenomes.RAST.CDS.1476.
- Pyruvate + L-Aspartate4-semialdehyde <=> H2O + H+ + (2S,4S)-4-Hydroxy-2,3,4,5-tetrahydrodipicolinate in the cytosol_0. L-aspartate-4-semialdehyde hydro-lyase [adding pyruvate and cyclizing; (2S,4S)-4-hydroxy-2,3,4,5-tetrahydrodipicolinate-forming] (EC 4.3.3.7), encoded by Lelliottia_amnigena_S30_bc30__testmultiplegenomes.RAST.CDS.3486.
- H2O + NAD + tetrahydrodipicolinate <=> NADH + H+ + (2S,4S)-4-Hydroxy-2,3,4,5-tetrahydrodipicolinate in the cytosol_0. 2,3,4,5-tetrahydrodipicolinate:NAD+ 4-oxidoreductase (EC 1.17.1.8), encoded by Lelliottia_amnigena_S30_bc30__testmultiplegenomes.RAST.CDS.1476.
- H2O + N-Succinyl-L-2,6-diaminopimelate <=> Succinate + LL-2,6-Diaminopimelate in the cytosol_0. N-Succinyl-LL-2,6-diaminoheptanedioate amidohydrolase (EC 3.5.1.18), encoded by Lelliottia_amnigena_S30_bc30__testmultiplegenomes.RAST.CDS.3494.
- LL-2,6-Diaminopimelate <=> meso-2,6-Diaminopimelate in the cytosol_0. LL-2,6-Diaminoheptanedioate 2-epimerase (EC 5.1.1.7), encoded by Lelliottia_amnigena_S30_bc30__testmultiplegenomes.RAST.CDS.2329.
- ATP + meso-2,6-Diaminopimelate + UDP-N-acetylmuramoyl-L-alanyl-D-glutamate => ADP + Phosphate + H+ + UDP-N-acetylmuramoyl-L-alanyl-D-gamma-glutamyl-meso-2-6-diaminopimelate in the cytosol_0. UDP N acetylmuramoyl L alanyl D glutamate L meso 2 6 diaminoheptanedioate gamma ligase ADP forming (EC 6.3.2.13), encoded by Lelliottia_amnigena_S30_bc30__testmultiplegenomes.RAST.CDS.1431.
- ATP + Ala-Ala + UDP-N-acetylmuramoyl-L-alanyl-D-gamma-glutamyl-meso-2-6-diaminopimelate => ADP + Phosphate + H+ + UDP-N-acetylmuramoyl-L-alanyl-D-glutamyl-6-carboxy-L-lysyl-D-alanyl- D-alanine in the cytosol_0. UDP N acetylmuramoyl L alanyl D glutamyl meso 2 6 diaminoheptanedioate D alanyl D alanine ligaseADP forming (EC 6.3.2.10, 6.3.2.15), encoded by Lelliottia_amnigena_S30_bc30__testmultiplegenomes.RAST.CDS.1430.
- H+ + meso-2,6-Diaminopimelate => CO2 + L-Lysine in the cytosol_0. meso 2 6 diaminoheptanedioate carboxy lyase L lysine forming (EC 4.1.1.20), encoded by Lelliottia_amnigena_S30_bc30__testmultiplegenomes.RAST.CDS.3093.